Organism: Lotus japonicus
Source: MapMan bin assignment (MapMan store resource 543)

Genes assigned to this bin (1):
- lotjagi5g1v0233200

MapMan bin: Cytoskeleton organisation > nuclear dynamics > nuclear shape determination > regulatory factor (NEAP)
Identifier: 20.4.3.3
Parent bin: Cytoskeleton organisation > nuclear dynamics > nuclear shape determination
